Amino acid metabolism > biosynthesis > glutamate family > glutamate-derived amino acids > proline > main pathway
Ananas comosus, MapMan bin assignment (PLAZA 5.0)

Identifier: 4.1.1.1.4.1
Parent bin: Amino acid metabolism > biosynthesis > glutamate family > glutamate-derived amino acids > proline
Child terms with annotated genes: Amino acid metabolism > biosynthesis > glutamate family > glutamate-derived amino acids > proline > main pathway > pyrroline-5-carboxylate synthetase (2); Amino acid metabolism > biosynthesis > glutamate family > glutamate-derived amino acids > proline > main pathway > pyrroline-5-carboxylate reductase (1)

Amino acid metabolism > biosynthesis > glutamate family > glutamate-derived amino acids > proline > main pathway > pyrroline-5-carboxylate synthetase (2):
- Aco015423
- Aco014596

Amino acid metabolism > biosynthesis > glutamate family > glutamate-derived amino acids > proline > main pathway > pyrroline-5-carboxylate reductase (1):
- Aco002357
